Organism: Rhizobium sophoriradicis. Proteins placed by automatic annotation (unreviewed entries).

Member: molybdopterin synthase (EC 2.8.1.12). Genes: CPT34_04745 (A0A2A5KYY1)
  2 [molybdopterin-synthase sulfur-carrier protein]-C-terminal-Gly-aminoethanethioate + cyclic pyranopterin phosphate + H2O = molybdopterin + 2 [molybdopterin-synthase sulfur-carrier protein]-C-terminal Gly-Gly + 2 H(+) [RHEA:26333]
Member: molybdopterin molybdotransferase (EC 2.10.1.1). Genes: CPT34_27700 (A0A2A5KLI6)
  adenylyl-molybdopterin + molybdate = Mo-molybdopterin + AMP + H(+) [RHEA:35047]
Member: GTP 3',8-cyclase (EC 4.1.99.22). Genes: moaA (CPT34_00750, A0A2A5L0N9)
  GTP + AH2 + S-adenosyl-L-methionine = (8S)-3',8-cyclo-7,8-dihydroguanosine 5'-triphosphate + 5'-deoxyadenosine + L-methionine + A + H(+) [RHEA:49576]
Member: cyclic pyranopterin monophosphate synthase (EC 4.6.1.17). Genes: moaC (CPT34_27705, A0A2A5KLF8)
  (8S)-3',8-cyclo-7,8-dihydroguanosine 5'-triphosphate = cyclic pyranopterin phosphate + diphosphate [RHEA:49580]
Other members. Genes: moaB (CPT34_09320, A0A2A5KWM9)

Pathway: molybdopterin biosynthesis (cofactor biosynthesis) in Rhizobium sophoriradicis.
